UDP-alpha-D-glucuronate biosynthesis in Aliidiomarina halalkaliphila

Class: Nucleotide-sugar biosynthesis. Proteins placed by automatic annotation (unreviewed entries).

Sub-pathway: UDP-alpha-D-glucuronate from UDP-alpha-D-glucose
Step 1 of 1: UDP-glucose 6-dehydrogenase (EC 1.1.1.22). Genes: FM042_05045 (A0A552X5B6)
  UDP-alpha-D-glucose + 2 NAD(+) + H2O = UDP-alpha-D-glucuronate + 2 NADH + 3 H(+) [RHEA:23596]
